Propanoate metabolism - Haemophilus sp. oral taxon 036
KEGG pathway hay00640
Organism: Haemophilus sp. oral taxon 036 (Prokaryotes > Bacteria > other Gammaproteobacteria > Haemophilus)
Derived from the reference map by orthology, which does not show that the pathway is active here.
Class: Metabolism > Carbohydrate metabolism

## Reactions
  Propanoyl phosphate <=> Propanoyl-CoA. Propanoyl-CoA + Orthophosphate <=> Propanoyl phosphate + CoA (R00921, EC 2.3.1.8). Catalysed by phosphate acetyltransferase: C3V42_01320.
  2-Oxobutanoate <=> Propanoyl-CoA. 2-Oxobutanoate + CoA <=> Propanoyl-CoA + Formate (R06987, EC 2.3.1.54). Catalysed by formate C-acetyltransferase: pflB (C3V42_01945).
  Enzyme N6-(dihydrolipoyl)lysine => Enzyme N6-(lipoyl)lysine. Enzyme N6-(dihydrolipoyl)lysine + NAD+ <=> Enzyme N6-(lipoyl)lysine + NADH + H+ (R07618, EC 1.8.1.4). Catalysed by dihydrolipoyl dehydrogenase: lpdA (C3V42_01125).
  Propanoate <=> Propanoyl phosphate. ATP + Propanoate <=> ADP + Propanoyl phosphate (R01353, EC 2.7.2.1). Catalysed by acetate kinase: C3V42_01315.
  Acetyl-CoA => Malonyl-CoA. ATP + Acetyl-CoA + HCO3- <=> ADP + Orthophosphate + Malonyl-CoA (R00742, EC 6.4.1.2). Catalysed by acetyl-CoA carboxylase, biotin carboxylase subunit: accC (C3V42_02720); acetyl-CoA carboxylase carboxyl transferase subunit alpha: C3V42_06080; acetyl-CoA carboxylase carboxyl transferase subunit beta: C3V42_07725; acetyl-CoA carboxylase biotin carboxyl carrier protein: C3V42_02715.
  Succinate <=> Succinyl-CoA. ATP + Succinate + CoA <=> ADP + Orthophosphate + Succinyl-CoA (R00405, EC 6.2.1.5). Catalysed by succinyl-CoA synthetase alpha subunit: C3V42_07305; succinyl-CoA synthetase beta subunit: C3V42_07300.
  Glycerone phosphate => Methylglyoxal. Glycerone phosphate <=> Methylglyoxal + Orthophosphate (R01016, EC 4.2.3.3). Catalysed by methylglyoxal synthase: mgsA (C3V42_01140).
